Organism: Oceanobacillus picturae. Proteins placed by automatic annotation (unreviewed entries).

Sub-pathway: propanoate from L-threonine
Step 1 of 4: threonine ammonia-lyase (EC 4.3.1.19). Genes: tdcB (BN988_01947, W9AD50)
  L-threonine = 2-oxobutanoate + NH4(+) [RHEA:22108]

Pathway: L-threonine degradation via propanoate pathway (amino-acid degradation) in Oceanobacillus picturae.
